CTPS2: predicted functional interactions
Reactome functional interaction network. Organism: Homo sapiens.

- CTPS2 has a predicted functional interaction (classifier score) with CTPS1 (0.99).